One subsystem of AGORA2 Clostridium cochlearium NCTC13027, a genome-scale metabolic model of Clostridium cochlearium NCTC13027, version 2.01: 77 reactions and 5 genes.

reaction | equation | compartment | EC | gene rule | PMID
3-oxoacyl-[acyl-carrier-protein] synthase (n-C10:0) | H+ + Malonyl-[acyl-carrier protein] + Octanoyl-ACP (n-C8:0ACP) => 3-Oxodecanoyl-[acyl-carrier protein] + acyl carrier protein + CO2 | cytosol | 2.3.1.41 | CKV72_RS11830 and fabF [CKV72_RS11805] | -
3-oxoacyl-[acyl-carrier-protein] reductase (n-C10:0) | 3-Oxodecanoyl-[acyl-carrier protein] + H+ + NADPH <=> (R)-3-Hydroxydecanoyl-[acyl-carrier protein] + NADP+ | cytosol | 1.1.1.100 | fabG [CKV72_RS11810] or ymfI [CKV72_RS03130] | -
10-methyl-undecanoyl-ACPmalonyl-[acyl-carrier-protein] C-acyltransferase (decarboxylating) | 10-methyl-undecanoyl-ACP + H+ + Malonyl-[acyl-carrier protein] => 12-methyl-3-oxo-tridecanoyl-ACP + acyl carrier protein + CO2 | cytosol | 2.3.1.41 | CKV72_RS11830 and fabF [CKV72_RS11805] | -
12-methyl-3-oxo-tridecanoyl-ACPNADP+ oxidoreductase | 12-methyl-3-oxo-tridecanoyl-ACP + H+ + NADPH <=> 12-methyl-3-hydroxy-tridecanoyl-ACP + NADP+ | cytosol | 1.1.1.100 | ymfI [CKV72_RS03130] or fabG [CKV72_RS11810] | -
3-oxoacyl-[acyl-carrier-protein] synthase (n-C12:0) | Decanoyl-ACP (n-C10:0ACP) + H+ + Malonyl-[acyl-carrier protein] => 3-Oxododecanoyl-[acyl-carrier protein] + acyl carrier protein + CO2 | cytosol | 2.3.1.41 | CKV72_RS11830 and fabF [CKV72_RS11805] | -
3-oxoacyl-[acyl-carrier-protein] reductase (n-C12:0) | 3-Oxododecanoyl-[acyl-carrier protein] + H+ + NADPH <=> (R)-3-Hydroxydodecanoyl-[acyl-carrier protein] + NADP+ | cytosol | 1.1.1.100 | fabG [CKV72_RS11810] or ymfI [CKV72_RS03130] | -
12-methyl-tridecanoyl-ACPmalonyl-[acyl-carrier-protein] C-acyltransferase (decarboxylating) | 12-methyl-tridecanoyl-ACP + H+ + Malonyl-[acyl-carrier protein] => 14-methyl-3-oxo-pentadecanoyl-ACP + acyl carrier protein + CO2 | cytosol | 2.3.1.41 | CKV72_RS11830 and fabF [CKV72_RS11805] | -
14-methyl-3-oxo-pentadecanoyl-ACPNADP+ oxidoreductase | 14-methyl-3-oxo-pentadecanoyl-ACP + H+ + NADPH <=> 14-methyl-3-hydroxy-pentadecanoyl-ACP + NADP+ | cytosol | 1.1.1.100 | fabG [CKV72_RS11810] or ymfI [CKV72_RS03130] | -
3-oxoacyl-[acyl-carrier-protein] synthase (n-C14:0) | Dodecanoyl-ACP (n-C12:0ACP) + H+ + Malonyl-[acyl-carrier protein] => 3-Oxotetradecanoyl-[acyl-carrier protein] + acyl carrier protein + CO2 | cytosol | 2.3.1.41 | fabF [CKV72_RS11805] and CKV72_RS11830 | -
3-oxoacyl-[acyl-carrier-protein] reductase (n-C14:0) | 3-Oxotetradecanoyl-[acyl-carrier protein] + H+ + NADPH <=> (R)-3-Hydroxytetradecanoyl-[acyl-carrier protein] + NADP+ | cytosol | 1.1.1.100 | ymfI [CKV72_RS03130] or fabG [CKV72_RS11810] | -
3-oxoacyl-[acyl-carrier-protein] synthase (n-C16:0) | H+ + Malonyl-[acyl-carrier protein] + Myristoyl-ACP (n-C14:0ACP) => 3-Oxohexadecanoyl-[acyl-carrier protein] + acyl carrier protein + CO2 | cytosol | 2.3.1.41 | fabF [CKV72_RS11805] and CKV72_RS11830 | -
3-oxoacyl-[acyl-carrier-protein] reductase (n-C16:0) | 3-Oxohexadecanoyl-[acyl-carrier protein] + H+ + NADPH <=> R-3-hydroxypalmitoyl-[acyl-carrier protein] + NADP+ | cytosol | 1.1.1.100 | fabG [CKV72_RS11810] or ymfI [CKV72_RS03130] | -
3-oxoacyl-[acyl-carrier-protein] synthase (n-C18:0) | H+ + Malonyl-[acyl-carrier protein] + Palmitoyl-ACP (n-C16:0ACP) => 3-Oxooctadecanoyl-[acyl-carrier protein] + acyl carrier protein + CO2 | cytosol | 2.3.1.41 | CKV72_RS11830 and fabF [CKV72_RS11805] | -
3-oxoacyl-[acyl-carrier-protein] reductase (n-C18:0) | 3-Oxooctadecanoyl-[acyl-carrier protein] + H+ + NADPH <=> (R)-3-Hydroxyoctadecanoyl-[acyl-carrier protein] + NADP+ | cytosol | 1.1.1.100 | ymfI [CKV72_RS03130] or fabG [CKV72_RS11810] | -
2-methylpropionyl-ACPmalonyl-[acyl-carrier-protein] C-acyltransferase (decarboxylating) | 2-methylpropionyl-ACP,isobutyryl-ACP + H+ + Malonyl-[acyl-carrier protein] => 4-methyl-3-oxo-pentanoyl-ACP + acyl carrier protein + CO2 | cytosol | 2.3.1.41 | fabF [CKV72_RS11805] and CKV72_RS11830 | -
4-methyl-3-oxo-pentanoyl-ACPNADP+ oxidoreductase | 4-methyl-3-oxo-pentanoyl-ACP + H+ + NADPH <=> 4-methyl-3-hydroxy-pentanoyl-ACP + NADP+ | cytosol | 1.1.1.100 | fabG [CKV72_RS11810] or ymfI [CKV72_RS03130] | -
3-methylbutanoyl-ACPmalonyl-[acyl-carrier-protein] C-acyltransferase (decarboxylating) | 3-methylbutanoyl-ACP,isovaleryl-ACP + H+ + Malonyl-[acyl-carrier protein] => 5-methyl-3-oxo-hexanoyl-ACP + acyl carrier protein + CO2 | cytosol | 2.3.1.41 | CKV72_RS11830 and fabF [CKV72_RS11805] | -
5-methyl-3-oxo-hexanoyl-ACPNADP+ oxidoreductase | 5-methyl-3-oxo-hexanoyl-ACP + H+ + NADPH <=> 5-methyl-3-hydroxy-hexanoyl-ACP + NADP+ | cytosol | 1.1.1.100 | ymfI [CKV72_RS03130] or fabG [CKV72_RS11810] | -
5-methyl-3-hydroxy-hexanoyl-ACP hydro-lyase | 5-methyl-3-hydroxy-hexanoyl-ACP => 5-methyl-trans-hex-2-enoyl-ACP + H2O | cytosol | 4.2.1.59 | - | -
5-methyl-trans-hex-2-enoyl-ACPNAD+ oxidoreductase (A-specific) | 5-methyl-trans-hex-2-enoyl-ACP + H+ + NADH => 5-methyl-hexanoyl-ACP + NAD+ | cytosol | 1.3.1.9 | - | -
5-methyl-hexanoyl-ACPmalonyl-[acyl-carrier-protein] C-acyltransferase (decarboxylating) | 5-methyl-hexanoyl-ACP + H+ + Malonyl-[acyl-carrier protein] => 7-methyl-3-oxo-octanoyl-ACP + acyl carrier protein + CO2 | cytosol | 2.3.1.41 | fabF [CKV72_RS11805] and CKV72_RS11830 | -
7-methyl-3-oxo-octanoyl-ACPNADP+ oxidoreductase | 7-methyl-3-oxo-octanoyl-ACP + H+ + NADPH <=> 7-methyl-3-hydroxy-octanoyl-ACP + NADP+ | cytosol | 1.1.1.100 | fabG [CKV72_RS11810] or ymfI [CKV72_RS03130] | -
7-methyl-3-hydroxy-octanoyl-ACP hydro-lyase | 7-methyl-3-hydroxy-octanoyl-ACP => 7-methyl-trans-oct-2-enoyl-ACP + H2O | cytosol | 4.2.1.59 | - | -
7mtoct2eACP[c][e]:nad[c]P+ oxidoreductase (A-specific) | 7-methyl-trans-oct-2-enoyl-ACP + H+ + NADPH => 7-methyl-octanoyl-ACP + NADP+ | cytosol | 1.3.1.10 | - | -
7-methyl-octanoyl-ACPmalonyl-[acyl-carrier-protein] C-acyltransferase (decarboxylating) | 7-methyl-octanoyl-ACP + H+ + Malonyl-[acyl-carrier protein] => 9-methyl-3-oxo-decanoyl-ACP + acyl carrier protein + CO2 | cytosol | 2.3.1.41 | fabF [CKV72_RS11805] and CKV72_RS11830 | -
9-methyl-3-oxo-decanoyl-ACPNADP+ oxidoreductase | 9-methyl-3-oxo-decanoyl-ACP + H+ + NADPH <=> 9-methyl-3-hydroxy-decanoyl-ACP + NADP+ | cytosol | 1.1.1.100 | ymfI [CKV72_RS03130] or fabG [CKV72_RS11810] | -
9-methyl-3-hydroxy-decanoyl-ACP hydro-lyase | 9-methyl-3-hydroxy-decanoyl-ACP => 9-methyl-trans-dec-2-enoyl-ACP + H2O | cytosol | 4.2.1.59 | - | -
9mtdec2eACP[c][e]:nad[c]P+ oxidoreductase (A-specific | 9-methyl-trans-dec-2-enoyl-ACP + H+ + NADPH => 9-methyl-decanoyl-ACP + NADP+ | cytosol | 1.3.1.10 | - | -
9-methyl-decanoyl-ACPmalonyl-[acyl-carrier-protein] C-acyltransferase (decarboxylating) | 9-methyl-decanoyl-ACP + H+ + Malonyl-[acyl-carrier protein] => 11-methyl-3-oxo-dodecanoyl-ACP + acyl carrier protein + CO2 | cytosol | 2.3.1.41 | fabF [CKV72_RS11805] and CKV72_RS11830 | -
11-methyl-3-oxo-dodecanoyl-ACPNADP+ oxidoreductase | 11-methyl-3-oxo-dodecanoyl-ACP + H+ + NADPH <=> 11-methyl-3-hydroxy-dodecanoyl-ACP + NADP+ | cytosol | 1.1.1.100 | ymfI [CKV72_RS03130] or fabG [CKV72_RS11810] | -
11-methyl-3-hydroxy-dodecanoyl-ACP hydro-lyase | 11-methyl-3-hydroxy-dodecanoyl-ACP => 11-methyl-trans-dodec-2-enoyl-ACP + H2O | cytosol | 4.2.1.59 | - | -
11mtddec2eACP[c][e]:nad[c]P+ oxidoreductase (A-specific) | 11-methyl-trans-dodec-2-enoyl-ACP + H+ + NADPH => 11-methyl-dodecanoyl-ACP + NADP+ | cytosol | 1.3.1.10 | - | -
11-methyl-dodecanoyl-ACPmalonyl-[acyl-carrier-protein] C-acyltransferase (decarboxylating) | 11-methyl-dodecanoyl-ACP + H+ + Malonyl-[acyl-carrier protein] => 13-methyl-3-oxo-tetra-decanoyl-ACP + acyl carrier protein + CO2 | cytosol | 2.3.1.41 | CKV72_RS11830 and fabF [CKV72_RS11805] | -
13-methyl-3-oxo-tetra-decanoyl-ACPNADP+ oxidoreductase | 13-methyl-3-oxo-tetra-decanoyl-ACP + H+ + NADPH <=> 13-methyl-3-hydroxy-tetra-decanoyl-ACP + NADP+ | cytosol | 1.1.1.100 | ymfI [CKV72_RS03130] or fabG [CKV72_RS11810] | -
13-methyl-3-hydroxy-tetra-decanoyl-ACP hydro-lyase | 13-methyl-3-hydroxy-tetra-decanoyl-ACP => 13-methyl-trans-tetra-dec-2-enoyl-ACP + H2O | cytosol | 4.2.1.59 | - | -
13mtmrs2eACP[c][e]:nad[c]P+ oxidoreductase (A-specific) | 13-methyl-trans-tetra-dec-2-enoyl-ACP + H+ + NADPH => 13-methyl-tetra-decanoyl-ACP + NADP+ | cytosol | 1.3.1.10 | - | -
13-methyl-tetra-decanoyl-ACPmalonyl-[acyl-carrier-protein] C-acyltransferase (decarboxylating) | 13-methyl-tetra-decanoyl-ACP + H+ + Malonyl-[acyl-carrier protein] => 15-methyl-3-oxo-hexa-decanoyl-ACP + acyl carrier protein + CO2 | cytosol | 2.3.1.41 | CKV72_RS11830 and fabF [CKV72_RS11805] | -
15-methyl-3-oxo-hexa-decanoyl-ACPNADP+ oxidoreductase | 15-methyl-3-oxo-hexa-decanoyl-ACP + H+ + NADPH <=> 15-methyl-3-hydroxy-hexa-decanoyl-ACP + NADP+ | cytosol | 1.1.1.100 | ymfI [CKV72_RS03130] or fabG [CKV72_RS11810] | -
15-methyl-3-hydroxy-hexa-decanoyl-ACP hydro-lyase | 15-methyl-3-hydroxy-hexa-decanoyl-ACP => 15-methyl-trans-hexa-dec-2-enoyl-ACP + H2O | cytosol | 4.2.1.59 | - | -
15mtpalm2eACP[c][e]:nad[c]P+ oxidoreductase (A-specific) | 15-methyl-trans-hexa-dec-2-enoyl-ACP + H+ + NADPH => 15-methyl-hexa-decanoyl-ACP + NADP+ | cytosol | 1.3.1.10 | - | -
4-methyl-3-oxo-hexanoyl-ACPmalonyl-[acyl-carrier-protein] C-acyltransferase (decarboxylating) | 2-methylbutanoyl-ACP,2-methylbutyryl-ACP + H+ + Malonyl-[acyl-carrier protein] => 4-methyl-3-oxo-hexanoyl-ACP + acyl carrier protein + CO2 | cytosol | 2.3.1.41 | fabF [CKV72_RS11805] and CKV72_RS11830 | -
4-methyl-3-oxo-hexanoyl-ACPNADP+ oxidoreductase | 4-methyl-3-oxo-hexanoyl-ACP + H+ + NADPH <=> 4-methyl-3-hydroxy-hexanoyl-ACP + NADP+ | cytosol | 1.1.1.100 | ymfI [CKV72_RS03130] or fabG [CKV72_RS11810] | -
4-methyl-3-hydroxy-hexanoyl-ACP hydro-lyase | 4-methyl-3-hydroxy-hexanoyl-ACP => 4-methyl-trans-hex-2-enoyl-ACP + H2O | cytosol | 4.2.1.59 | - | -
4-methyl-trans-hex-2-enoyl-ACPNAD+ oxidoreductase (A-specific) | 4-methyl-trans-hex-2-enoyl-ACP + H+ + NADH => 4-methyl-hexanoyl-ACP + NAD+ | cytosol | 1.3.1.9 | - | -
4-methyl-hexanoyl-ACPmalonyl-[acyl-carrier-protein] C-acyltransferase (decarboxylating) | 4-methyl-hexanoyl-ACP + H+ + Malonyl-[acyl-carrier protein] => 6-methyl-3-oxo-octanoyl-ACP + acyl carrier protein + CO2 | cytosol | 2.3.1.41 | fabF [CKV72_RS11805] and CKV72_RS11830 | -
6-methyl-3-oxo-octanoyl-ACPNADP+ oxidoreductase | 6-methyl-3-oxo-octanoyl-ACP + H+ + NADPH <=> 6-methyl-3-hydroxy-octanoyl-ACP + NADP+ | cytosol | 1.1.1.100 | fabG [CKV72_RS11810] or ymfI [CKV72_RS03130] | -
6-methyl-3-hydroxy-octanoyl-ACP hydro-lyase | 6-methyl-3-hydroxy-octanoyl-ACP => 6-methyl-trans-oct-2-enoyl-ACP + H2O | cytosol | 4.2.1.59 | - | -
6mtoct2eACP[c][e]:nad[c]P+ oxidoreductase (A-specific) | 6-methyl-trans-oct-2-enoyl-ACP + H+ + NADPH => 6-methyl-octanoyl-ACP + NADP+ | cytosol | 1.3.1.10 | - | -
6-methyl-octanoyl-ACPmalonyl-[acyl-carrier-protein] C-acyltransferase (decarboxylating) | 6-methyl-octanoyl-ACP + H+ + Malonyl-[acyl-carrier protein] => 8-methyl-3-oxo-decanoyl-ACP + acyl carrier protein + CO2 | cytosol | 2.3.1.41 | CKV72_RS11830 and fabF [CKV72_RS11805] | -
8-methyl-3-oxo-decanoyl-ACPNADP+ oxidoreductase | 8-methyl-3-oxo-decanoyl-ACP + H+ + NADPH <=> 8-methyl-3-hydroxy-decanoyl-ACP + NADP+ | cytosol | 1.1.1.100 | fabG [CKV72_RS11810] or ymfI [CKV72_RS03130] | -
8-methyl-3-hydroxy-decanoyl-ACP hydro-lyase | 8-methyl-3-hydroxy-decanoyl-ACP => 8-methyl-trans-dec-2-enoyl-ACP + H2O | cytosol | 4.2.1.59 | - | -
8-methyl-trans-dec-2-enoyl-ACPNAD+ oxidoreductase (A-specific) | 8-methyl-trans-dec-2-enoyl-ACP + H+ + NADH => 8-methyl-decanoyl-ACP + NAD+ | cytosol | 1.3.1.9 | - | -
8-methyl-decanoyl-ACPmalonyl-[acyl-carrier-protein] C-acyltransferase (decarboxylating) | 8-methyl-decanoyl-ACP + H+ + Malonyl-[acyl-carrier protein] => 10-methyl-3-oxo-dodecanoyl-ACP + acyl carrier protein + CO2 | cytosol | 2.3.1.41 | fabF [CKV72_RS11805] and CKV72_RS11830 | -
10-methyl-3-oxo-dodecanoyl-ACPNADP+ oxidoreductase | 10-methyl-3-oxo-dodecanoyl-ACP + H+ + NADPH <=> 10-methyl-3-hydroxy-dodecanoyl-ACP + NADP+ | cytosol | 1.1.1.100 | ymfI [CKV72_RS03130] or fabG [CKV72_RS11810] | -
10-methyl-3-hydroxy-dodecanoyl-ACP hydro-lyase | 10-methyl-3-hydroxy-dodecanoyl-ACP => 10-methyl-trans-dodec-2-enoyl-ACP + H2O | cytosol | 4.2.1.59 | - | -
10-methyl-trans-dodec-2-enoyl-ACPNAD+ oxidoreductase (A-specific) | 10-methyl-trans-dodec-2-enoyl-ACP + H+ + NADH => 10-methyl-dodecanoyl-ACP + NAD+ | cytosol | 1.3.1.9 | - | -
10-methyl-dodecanoyl-ACPmalonyl-[acyl-carrier-protein] C-acyltransferase (decarboxylating) | 10-methyl-dodecanoyl-ACP + H+ + Malonyl-[acyl-carrier protein] => 12-methyl-3-oxo-tetra-decanoyl-ACP + acyl carrier protein + CO2 | cytosol | 2.3.1.41 | fabF [CKV72_RS11805] and CKV72_RS11830 | -
12-methyl-3-oxo-tetra-decanoyl-ACPNADP+ oxidoreductase | 12-methyl-3-oxo-tetra-decanoyl-ACP + H+ + NADPH <=> 12-methyl-3-hydroxy-tetra-decanoyl-ACP + NADP+ | cytosol | 1.1.1.100 | ymfI [CKV72_RS03130] or fabG [CKV72_RS11810] | -
12-methyl-3-hydroxy-tetra-decanoyl-ACP hydro-lyase | 12-methyl-3-hydroxy-tetra-decanoyl-ACP => 12-methyl-trans-tetra-dec-2-enoyl-ACP + H2O | cytosol | 4.2.1.59 | - | -
12-methyl-trans-tetra-dec-2-enoyl-ACPNAD+ oxidoreductase (A-specific) | 12-methyl-trans-tetra-dec-2-enoyl-ACP + H+ + NADH => 12-methyl-tetra-decanoyl-ACP + NAD+ | cytosol | 1.3.1.9 | - | -
12-methyl-tetra-decanoyl-ACPmalonyl-[acyl-carrier-protein] C-acyltransferase (decarboxylating) | 12-methyl-tetra-decanoyl-ACP + H+ + Malonyl-[acyl-carrier protein] => 14-methyl-3-oxo-hexa-decanoyl-ACP + acyl carrier protein + CO2 | cytosol | 2.3.1.41 | CKV72_RS11830 and fabF [CKV72_RS11805] | -
14-methyl-3-oxo-hexa-decanoyl-ACPNADP+ oxidoreductase | 14-methyl-3-oxo-hexa-decanoyl-ACP + H+ + NADPH <=> 14-methyl-3-hydroxy-hexa-decanoyl-ACP + NADP+ | cytosol | 1.1.1.100 | ymfI [CKV72_RS03130] or fabG [CKV72_RS11810] | -
14-methyl-3-hydroxy-hexa-decanoyl-ACP hydro-lyase | 14-methyl-3-hydroxy-hexa-decanoyl-ACP => 14-methyl-trans-hexa-dec-2-enoyl-ACP + H2O | cytosol | 4.2.1.59 | - | -
14mtpalm2eACP[c][e]:nad[c]P+ oxidoreductase (A-specific) | 14-methyl-trans-hexa-dec-2-enoyl-ACP + H+ + NADPH => 14-methyl-hexa-decanoyl-ACP + NADP+ | cytosol | 1.3.1.10 | - | -
4-methyl-pentanoyl-ACPmalonyl-[acyl-carrier-protein] C-acyltransferase (decarboxylating) | 4-methyl-pentanoyl-ACP + H+ + Malonyl-[acyl-carrier protein] => 6-methyl-3-oxo-heptanoyl-ACP + acyl carrier protein + CO2 | cytosol | 2.3.1.41 | fabF [CKV72_RS11805] and CKV72_RS11830 | -
6-methyl-3-oxo-heptanoyl-ACPNADP+ oxidoreductase | 6-methyl-3-oxo-heptanoyl-ACP + H+ + NADPH <=> 6-methyl-3-hydroxy-heptanoyl-ACP + NADP+ | cytosol | 1.1.1.100 | fabG [CKV72_RS11810] or ymfI [CKV72_RS03130] | -
3-oxoacyl-[acyl-carrier-protein] synthase (n-C6:0) | Butyryl-ACP (n-C4:0ACP) + H+ + Malonyl-[acyl-carrier protein] => 3-Oxohexanoyl-[acyl-carrier protein] + acyl carrier protein + CO2 | cytosol | 2.3.1.41 | CKV72_RS11830 and fabF [CKV72_RS11805] | -
3-oxoacyl-[acyl-carrier-protein] reductase (n-C6:0) | 3-Oxohexanoyl-[acyl-carrier protein] + H+ + NADPH <=> (R)-3-Hydroxyhexanoyl-[acyl-carrier protein] + NADP+ | cytosol | 1.1.1.100 | fabG [CKV72_RS11810] or ymfI [CKV72_RS03130] | -
6-methyl-heptanoyl-ACPmalonyl-[acyl-carrier-protein] C-acyltransferase (decarboxylating) | 6-methyl-heptanoyl-ACP + H+ + Malonyl-[acyl-carrier protein] => 8-methyl-3-oxo-nonanoyl-ACP + acyl carrier protein + CO2 | cytosol | 2.3.1.41 | fabF [CKV72_RS11805] and CKV72_RS11830 | -
8-methyl-3-oxo-nonanoyl-ACPNADP+ oxidoreductase | 8-methyl-3-oxo-nonanoyl-ACP + H+ + NADPH <=> 8-methyl-3-hydroxy-nonanoyl-ACP + NADP+ | cytosol | 1.1.1.100 | fabG [CKV72_RS11810] or ymfI [CKV72_RS03130] | -
3-oxoacyl-[acyl-carrier-protein] synthase (n-C8:0) | H+ + Hexanoyl-ACP (n-C6:0ACP) + Malonyl-[acyl-carrier protein] => 3-Oxooctanoyl-[acyl-carrier protein] + acyl carrier protein + CO2 | cytosol | 2.3.1.41 | CKV72_RS11830 and fabF [CKV72_RS11805] | -
3-oxoacyl-[acyl-carrier-protein] reductase (n-C8:0) | 3-Oxooctanoyl-[acyl-carrier protein] + H+ + NADPH <=> (R)-3-Hydroxyoctanoyl-[acyl-carrier protein] + NADP+ | cytosol | 1.1.1.100 | fabG [CKV72_RS11810] or ymfI [CKV72_RS03130] | -
8-methyl-nonanoyl-ACPmalonyl-[acyl-carrier-protein] C-acyltransferase (decarboxylating) | 8-methyl-nonanoyl-ACP + H+ + Malonyl-[acyl-carrier protein] => 10-methyl-3-oxo-undecanoyl-ACP + acyl carrier protein + CO2 | cytosol | 2.3.1.41 | CKV72_RS11830 and fabF [CKV72_RS11805] | -
10-methyl-3-oxo-undecanoyl-ACPNADP+ oxidoreductase | 10-methyl-3-oxo-undecanoyl-ACP + H+ + NADPH <=> 10-methyl-3-hydroxy-undecanoyl-ACP + NADP+ | cytosol | 1.1.1.100 | ymfI [CKV72_RS03130] or fabG [CKV72_RS11810] | -
3-hydroxyacyl-CoA ((R)-3-hydroxybutanoyl-CoA) | (R)-3-hydroxybutanoyl-CoA(4-) <=> crotonoyl-CoA(4-) + H2O | cytosol | 4.2.1.55 | CKV72_RS10325 | -
beta-ketoacyl-ACP synthase | Acetyl-ACP + H+ + Malonyl-[acyl-carrier protein] => acyl carrier protein + Acetoacetyl-ACP + CO2 | cytosol | 2.3.1.41 | CKV72_RS11830 and fabF [CKV72_RS11805] | -
3-oxoacyl-[acyl-carrier-protein] reductase (n-C4:0) | Acetoacetyl-ACP + H+ + NADPH <=> (3R)-3-Hydroxyacyl-[acyl-carrier protein] + NADP+ | cytosol | 1.1.1.100 | fabG [CKV72_RS11810] or ymfI [CKV72_RS03130] | -

Subsystem: Fatty acid synthesis